MapMan bin: Lipid metabolism > lipid degradation > fatty acid degradation > alternative beta-oxidation > monofunctionial hydroxyacyl-CoA dehydrogenase
Species: Capsicum annuum
Database: MapMan bin assignment (PLAZA 5.0)
Identifier: 5.7.3.3.2
Parent bin: Lipid metabolism > lipid degradation > fatty acid degradation > alternative beta-oxidation

Genes assigned to this bin (1):
- CAN.G449.73
